Peptidoglycan recycling in Methylobacterium radiodurans

Class: Cell wall biogenesis. Proteins placed by automatic annotation (unreviewed entries).

Member: anhydro-N-acetylmuramic acid kinase (EC 2.7.1.170). Genes: anmK (DK427_14320, A0A2U8VU17)
  1,6-anhydro-N-acetyl-beta-muramate + ATP + H2O = N-acetyl-D-muramate 6-phosphate + ADP + H(+) [RHEA:24952]
